Organism: Floricoccus tropicus. Proteins placed by automatic annotation (unreviewed entries).

Member: tetrahydrofolate synthase (EC 6.3.2.17). Genes: BG261_01815 (A0A1E8GM55)
  (6S)-5,6,7,8-tetrahydrofolyl-(gamma-L-Glu)(n) + L-glutamate + ATP = (6S)-5,6,7,8-tetrahydrofolyl-(gamma-L-Glu)(n+1) + ADP + phosphate + H(+) [RHEA:10580]
Member: D-alanine--D-alanine ligase (EC 6.3.2.4). Genes: ddl (BG261_03310, A0A1E8GMY5)
  2 D-alanine + ATP = D-alanyl-D-alanine + ADP + phosphate + H(+) [RHEA:11224]
Member: UDP-N-acetylmuramate dehydrogenase (EC 1.3.1.98). Genes: murB (BG261_00730, A0A1E8GQA0)
  UDP-N-acetyl-alpha-D-muramate + NADP(+) = UDP-N-acetyl-3-O-(1-carboxyvinyl)-alpha-D-glucosamine + NADPH + H(+) [RHEA:12248]
Member: glutamate racemase (EC 5.1.1.3). Genes: murI (BG261_02170, A0A1E8GPJ1)
  L-glutamate = D-glutamate [RHEA:12813]
Member: UDP-N-acetylmuramoyl-L-alanine--D-glutamate ligase (EC 6.3.2.9). Genes: murD (BG261_07670, A0A1E8GIU6)
  UDP-N-acetyl-alpha-D-muramoyl-L-alanine + D-glutamate + ATP = UDP-N-acetyl-alpha-D-muramoyl-L-alanyl-D-glutamate + ADP + phosphate + H(+) [RHEA:16429]
Member: UDP-N-acetylmuramoyl-L-alanyl-D-glutamate--L-lysine ligase (EC 6.3.2.7). Genes: murE (BG261_08660, A0A1E8GL10)
  UDP-N-acetyl-alpha-D-muramoyl-L-alanyl-D-glutamate + L-lysine + ATP = UDP-N-acetyl-alpha-D-muramoyl-L-alanyl-gamma-D-glutamyl-L-lysine + ADP + phosphate + H(+) [RHEA:17969]
Member: UDP-N-acetylglucosamine 1-carboxyvinyltransferase (EC 2.5.1.7). Genes: murA (BG261_07360, A0A1E8GM41), murA (BG261_01405, A0A1E8GQQ2)
  phosphoenolpyruvate + UDP-N-acetyl-alpha-D-glucosamine = UDP-N-acetyl-3-O-(1-carboxyvinyl)-alpha-D-glucosamine + phosphate [RHEA:18681]
Member: phospho-N-acetylmuramoyl-pentapeptide-transferase (EC 2.7.8.13). Genes: mraY (BG261_02060, A0A1E8GMC6)
  UDP-N-acetyl-alpha-D-muramoyl-L-alanyl-gamma-D-glutamyl-L-lysyl-D-alanyl-D-alanine + di-trans,octa-cis-undecaprenyl phosphate = Mur2Ac(oyl-L-Ala-gamma-D-Glu-L-Lys-D-Ala-D-Ala)-di-trans,octa-cis-undecaprenyl diphosphate + UMP [RHEA:21920]
Member: undecaprenyldiphospho-muramoylpentapeptide beta-N-acetylglucosaminyltransferase (EC 2.4.1.227). Genes: murG (BG261_07665, A0A1E8GIQ4), murG (BG261_08145, A0A1E8GJ17)
  Mur2Ac(oyl-L-Ala-gamma-D-Glu-L-Lys-D-Ala-D-Ala)-di-trans,octa-cis-undecaprenyl diphosphate + UDP-N-acetyl-alpha-D-glucosamine = beta-D-GlcNAc-(1->4)-Mur2Ac(oyl-L-Ala-gamma-D-Glu-L-Lys-D-Ala-D-Ala)-di-trans,octa-cis-undecaprenyl diphosphate + UDP + H(+) [RHEA:23192]
Member: UDP-N-acetylmuramate--L-alanine ligase (EC 6.3.2.8). Genes: murC (BG261_10075, A0A1E8GP28)
  UDP-N-acetyl-alpha-D-muramate + L-alanine + ATP = UDP-N-acetyl-alpha-D-muramoyl-L-alanine + ADP + phosphate + H(+) [RHEA:23372]
Member: UDP-N-acetylmuramoyl-tripeptide--D-alanyl-D-alanine ligase (EC 6.3.2.10). Genes: murF (BG261_03305, A0A1E8GPT6)
  D-alanyl-D-alanine + UDP-N-acetyl-alpha-D-muramoyl-L-alanyl-gamma-D-glutamyl-meso-2,6-diaminopimelate + ATP = UDP-N-acetyl-alpha-D-muramoyl-L-alanyl-gamma-D-glutamyl-meso-2,6-diaminopimeloyl-D-alanyl-D-alanine + ADP + phosphate + H(+) [RHEA:28374]
  UDP-N-acetyl-alpha-D-muramoyl-L-alanyl-gamma-D-glutamyl-L-lysine + D-alanyl-D-alanine + ATP = UDP-N-acetyl-alpha-D-muramoyl-L-alanyl-gamma-D-glutamyl-L-lysyl-D-alanyl-D-alanine + ADP + phosphate + H(+) [RHEA:16085]
Member: lipid II isoglutaminyl synthase (glutamine-hydrolyzing) (EC 6.3.5.13); glutaminase (EC 3.5.1.2). Genes: gatD (BG261_00625, A0A1E8GQ99)
  beta-D-GlcNAc-(1->4)-Mur2Ac(oyl-L-Ala-gamma-D-Glu-L-Lys-D-Ala-D-Ala)-di-trans,octa-cis-undecaprenyl diphosphate + L-glutamine + ATP + H2O = beta-D-GlcNAc-(1->4)-Mur2Ac(oyl-L-Ala-D-isoglutaminyl-L-Lys-D-Ala-D-Ala)-di-trans,octa-cis-undecaprenyl diphosphate + L-glutamate + ADP + phosphate + H(+) [RHEA:57928]
  L-glutamine + H2O = L-glutamate + NH4(+) [RHEA:15889]
Member: lipid II isoglutaminyl synthase (glutamine-hydrolyzing) (EC 6.3.5.13). Genes: murT (BG261_00620, A0A1E8GQ91)
  beta-D-GlcNAc-(1->4)-Mur2Ac(oyl-L-Ala-gamma-D-Glu-L-Lys-D-Ala-D-Ala)-di-trans,octa-cis-undecaprenyl diphosphate + L-glutamine + ATP + H2O = beta-D-GlcNAc-(1->4)-Mur2Ac(oyl-L-Ala-D-isoglutaminyl-L-Lys-D-Ala-D-Ala)-di-trans,octa-cis-undecaprenyl diphosphate + L-glutamate + ADP + phosphate + H(+) [RHEA:57928]
  beta-D-GlcNAc-(1->4)-Mur2Ac(oyl-L-Ala-gamma-D-O-P-Glu-L-Lys-D-Ala-D-Ala)-di-trans,octa-cis-undecaprenyl diphosphate + NH4(+) = beta-D-GlcNAc-(1->4)-Mur2Ac(oyl-L-Ala-D-isoglutaminyl-L-Lys-D-Ala-D-Ala)-di-trans,octa-cis-undecaprenyl diphosphate + phosphate + H(+) [RHEA:57932]
  beta-D-GlcNAc-(1->4)-Mur2Ac(oyl-L-Ala-gamma-D-Glu-L-Lys-D-Ala-D-Ala)-di-trans,octa-cis-undecaprenyl diphosphate + ATP = beta-D-GlcNAc-(1->4)-Mur2Ac(oyl-L-Ala-gamma-D-O-P-Glu-L-Lys-D-Ala-D-Ala)-di-trans,octa-cis-undecaprenyl diphosphate + ADP [RHEA:59488]
Other members. Genes: BG261_08845 (A0A1E8GQI3)

Pathway: peptidoglycan biosynthesis (cell wall biogenesis) in Floricoccus tropicus.
